Pathway: Acarbose and validamycin biosynthesis - Bradyrhizobium icense
KEGG pathway bic00525
Organism: Bradyrhizobium icense (Prokaryotes > Bacteria > Alphaproteobacteria > Bradyrhizobium)
Projected from a reference pathway through KEGG orthologs, so not all of it need apply to this organism.
Class: Metabolism > Biosynthesis of other secondary metabolites

Reactions:
D-Glucose 1-phosphate => dTDP-glucose. dTTP + D-Glucose 1-phosphate <=> Diphosphate + dTDP-glucose (R02328, EC 2.7.7.24). Catalysed by glucose-1-phosphate thymidylyltransferase: LMTR13_10735.
dTDP-glucose => dTDP-4-oxo-6-deoxy-D-glucose. dTDP-glucose <=> dTDP-4-oxo-6-deoxy-D-glucose + H2O (R06513, EC 4.2.1.46). Catalysed by dTDP-glucose 4,6-dehydratase: LMTR13_10740.

Other genes on the map:
LMTR13_25195: NAD-dependent dehydratase
